RNA polymerase - Anaerobacillus isosaccharinicus
KEGG pathway aia03020
Organism: Anaerobacillus isosaccharinicus (Prokaryotes > Bacteria > Bacilli > Anaerobacillus)
Derived from the reference map by orthology, which does not show that the pathway is active here.
Class: Genetic Information Processing > Transcription

[Genes]
* rpoB (AWH56_007960): DNA-directed RNA polymerase subunit beta [K03043; EC 2.7.7.6]
* rpoC (AWH56_007965): DNA-directed RNA polymerase subunit beta' [K03046; EC 2.7.7.6]
* AWH56_008145: DNA-directed RNA polymerase subunit alpha [K03040; EC 2.7.7.6]
* rpoZ (AWH56_017005): DNA-directed RNA polymerase subunit omega [K03060; EC 2.7.7.6]
* rpoE (AWH56_006445): DNA-directed RNA polymerase subunit delta [K03048]
